Path2Models BMID000000140783: Terpenoid backbone biosynthesis
Organism: Cupriavidus taiwanensis LMG 19424
18 reactions and 32 genes.
The model assigns no subsystems; reactions are grouped by the KEGG pathway of their KEGG reaction, so a group may be only a fragment of its pathway. Arrows are two-way because the pipeline did not curate directions.

1. Acetyl-CoA:acetyl-CoA C-acetyltransferase (MNXR341_i), EC 2.3.1.16, 2.3.1.9
   CoA + acetoacetyl-CoA(4-) <=> 2 acetyl-CoA(4-)  (intracellular)
   Genes: RALTA_RS00560 [RALTA_A0113] or RALTA_RS05785 [RALTA_A1209] or RALTA_RS06475 [RALTA_A1351] or bktB [RALTA_A1359] or RALTA_RS07035 [RALTA_A1469] or RALTA_RS18175 [RALTA_B0504] or RALTA_RS18205 [RALTA_B0510] or RALTA_RS18615 [RALTA_B0598] or RALTA_RS22990 [RALTA_B1528] or RALTA_RS26970 [pRALTA_0081]

2. 1-Deoxy-D-xylulose-5-phosphate pyruvate-lyase (carboxylating) (MNXR1819_i), EC 2.2.1.7
   H(+) + pyruvate + D-glyceraldehyde 3-phosphate <=> CO(2) + 1-deoxy-D-xylulose 5-phosphate(2-)  (intracellular)
   Genes: dxs [RALTA_A2235] or MetaCyc_GJNE_2227_MONOMER

3. 1-Deoxy-D-xylulose-5-phosphate isomeroreductase (MNXR1818_i), EC 1.1.1.267
   H(+) + NADPH + 1-deoxy-D-xylulose 5-phosphate(2-) <=> 2-C-methyl-D-erythritol 4-phosphate(2-) + NADP(+)  (intracellular)
   Genes: ispC [RALTA_A1685] or MetaCyc_GJNE_1665_MONOMER

4. CTP: 2-C-Methyl-D-erythritol 4-phosphate cytidylyltransferase (MNXR3483_i), EC 2.7.7.60
   H(+) + diphosphate(3-) + 4-CDP-2-C-methyl-D-erythritol(2-) <=> H(+) + 2-C-methyl-D-erythritol 4-phosphate(2-) + CTP(3-)  (intracellular)
   Genes: ispD [RALTA_A1370] or MetaCyc_GJNE_1354_MONOMER

5. dimethyallyl diphosphate:NADP+ oxidoreductase (MNXR57608_i), EC 1.17.1.2
   Dimethylallyl diphosphate + H2O + NADP(+) <=> H(+) + NADPH + 1-hydroxy-2-methyl-2-(E)-butenyl 4-diphosphate  (intracellular)
   Genes: ispH [RALTA_A2505] or ispH [RALTA_B1952] or MetaCyc_GJNE_2500_MONOMER or MetaCyc_GJNE_5131_MONOMER

6. (E)-4-hydroxy-3-methylbut-2-en-1-yl-diphosphate:oxidized ferredoxin oxidoreductase (hydrating) (MNXR57061_i), EC 1.17.7.1
   H(+) + 2-C-methyl-D-erythritol 2,4-cyclic diphosphate(2-) + 2 reduced ferredoxin <=> 2 oxidized ferredoxin + H2O + 1-hydroxy-2-methyl-2-(E)-butenyl 4-diphosphate  (intracellular)
   Genes: ispG [RALTA_A1909] or MetaCyc_GJNE_1891_MONOMER

7. R08210 (MNXR55241_i), EC 1.17.1.2
   Dimethylallyl diphosphate + H2O + NAD(+) <=> H(+) + NADH(2-) + 1-hydroxy-2-methyl-2-(E)-butenyl 4-diphosphate  (intracellular)
   Genes: ispH [RALTA_A2505] or ispH [RALTA_B1952]

8. isopentenyl-diphosphate:NAD(P)+ oxidoreductase (MNXR57060_i), EC 1.17.1.2
   H2O + NADP(+) + Isopentenyl diphosphate <=> H(+) + NADPH + 1-hydroxy-2-methyl-2-(E)-butenyl 4-diphosphate  (intracellular)
   Genes: ispH [RALTA_A2505] or ispH [RALTA_B1952] or MetaCyc_GJNE_2500_MONOMER or MetaCyc_GJNE_5131_MONOMER

9. isopentenyl-diphosphate:NAD+ oxidoreductase (MNXR55660_i), EC 1.17.1.2
   H2O + NAD(+) + Isopentenyl diphosphate <=> H(+) + NADH(2-) + 1-hydroxy-2-methyl-2-(E)-butenyl 4-diphosphate  (intracellular)
   Genes: ispH [RALTA_A2505] or ispH [RALTA_B1952]

10. 2-trans,6-trans-farnesol:NADP+ 1-oxidoreductase (MNXR7098_i), EC 1.1.1.216
   H(+) + (2E,6E)-farnesal + NADPH <=> (2E,6E)-farnesol + NADP(+)  (intracellular)

11. ATP:4-(Cytidine 5'-diphospho)-2-C-methyl-D-erythritol 2-phosphotransferase (MNXR1102_i), EC 2.7.1.148
   H(+) + 4-CDP-2-C-methyl-D-erythritol 2-phosphate + ADP <=> 4-CDP-2-C-methyl-D-erythritol(2-) + ATP  (intracellular)
   Genes: ispE [RALTA_A0318] or MetaCyc_GJNE_318_MONOMER

12. 2-Phospho-4-(cytidine 5'-diphospho)-2-C-methyl-D-erythritol CMP-lyase (cyclizing) (MNXR3474_i), EC 4.6.1.12
   4-CDP-2-C-methyl-D-erythritol 2-phosphate <=> 2-C-methyl-D-erythritol 2,4-cyclic diphosphate(2-) + CMP  (intracellular)
   Genes: ispF [RALTA_A1371] or MetaCyc_GJNE_1355_MONOMER

13. CAAX protease (MNXR61243_i), EC 3.4.22.-, 3.4.24.84
   H2O + S-Farnesyl protein <=> a peptide + Protein C-terminal S-farnesyl-L-cysteine  (intracellular)
   Genes: RALTA_RS10680 [RALTA_A2201]

14. Isopentenyl-diphosphate delta3-delta2-isomerase (MNXR55657_i), EC 5.3.3.2
   Dimethylallyl diphosphate <=> Isopentenyl diphosphate  (intracellular)

15. GPPSYN-RXN (MNXR55238_i), EC 2.5.1.1, 2.5.1.10, 2.5.1.29
   Dimethylallyl diphosphate + Isopentenyl diphosphate <=> Geranyl diphosphate + diphosphate(3-)  (intracellular)
   Genes: RALTA_RS10840 [RALTA_A2236] or MetaCyc_GJNE_2228_MONOMER

16. Geranyl-diphosphate:isopentenyl-diphosphate geranyltrans-transferase (MNXR55607_i), EC 2.5.1.1, 2.5.1.10, 2.5.1.29
   Geranyl diphosphate + Isopentenyl diphosphate <=> diphosphate(3-) + Farnesyl diphosphate  (intracellular)
   Genes: RALTA_RS10840 [RALTA_A2236]

17. (2E,6E)-farnesyl-diphosphate:isopentenyl-diphosphate cistransferase (adding 8 isopentenyl units) (MNXR55990_i), EC 2.5.1.31
   Farnesyl diphosphate + 8 Isopentenyl diphosphate <=> 8 diphosphate(3-) + Undecaprenyl diphosphate  (intracellular)
   Genes: RALTA_RS08110 [RALTA_A1687] or MetaCyc_GJNE_1667_MONOMER

18. (2E,6E)-farnesyl-diphosphate:isopentenyl-diphosphate farnesyltranstransferase (adding 5 isopentenyl units) (MNXR55805_i), EC 2.5.1.90
   Farnesyl diphosphate + 5 Isopentenyl diphosphate <=> 5 diphosphate(3-) + all-trans-Octaprenyl diphosphate  (intracellular)
   Genes: ispB [RALTA_A2707] or MetaCyc_GJNE_2700_MONOMER

Genes: RALTA_RS00560, RALTA_RS05785, RALTA_RS06475, bktB, RALTA_RS07035, RALTA_RS18175, RALTA_RS18205, RALTA_RS18615, RALTA_RS22990, RALTA_RS26970, dxs, MetaCyc_GJNE_2227_MONOMER, ispC, MetaCyc_GJNE_1665_MONOMER, ispD, MetaCyc_GJNE_1354_MONOMER, ispE, MetaCyc_GJNE_318_MONOMER, ispF, MetaCyc_GJNE_1355_MONOMER, ispG, MetaCyc_GJNE_1891_MONOMER, ispH, MetaCyc_GJNE_2500_MONOMER, MetaCyc_GJNE_5131_MONOMER, RALTA_RS10840, MetaCyc_GJNE_2228_MONOMER, RALTA_RS08110, MetaCyc_GJNE_1667_MONOMER, ispB, MetaCyc_GJNE_2700_MONOMER, RALTA_RS10680